Sphingolipid metabolism in Rhynchosporium agropyri

Class: Lipid metabolism. Proteins placed by automatic annotation (unreviewed entries).

Member: sphingolipid 4-desaturase (EC 1.14.19.17). Genes: RAG0_01362 (A0A1E1JWM9)
  an N-acylsphinganine + 2 Fe(II)-[cytochrome b5] + O2 + 2 H(+) = an N-acylsphing-4-enine + 2 Fe(III)-[cytochrome b5] + 2 H2O [RHEA:46544]
Other members. Genes: RAG0_04917 (A0A1E1KAS9), RAG0_13160 (A0A1E1LDP3), RAG0_16735 (A0A1E1LRN2)
